AMP biosynthesis via de novo pathway in Ferrovibrio terrae

Class: Purine metabolism. Proteins placed by automatic annotation (unreviewed entries).

Sub-pathway: AMP from IMP
Step 1 of 2: adenylosuccinate synthase (EC 6.3.4.4). Genes: purA (FNB15_04460, A0A516GYF8)
  IMP + L-aspartate + GTP = N(6)-(1,2-dicarboxyethyl)-AMP + GDP + phosphate + 2 H(+) [RHEA:15753]
Step 2 of 2: adenylosuccinate lyase (EC 4.3.2.2). Genes: FNB15_09390 (A0A516H139)
  (2S)-2-[5-amino-1-(5-phospho-beta-D-ribosyl)imidazole-4-carboxamido]succinate = 5-amino-1-(5-phospho-beta-D-ribosyl)imidazole-4-carboxamide + fumarate [RHEA:23920]
  N(6)-(1,2-dicarboxyethyl)-AMP = fumarate + AMP [RHEA:16853]
